A KEGG organism pathway
Organism: Alloyangia pacifica (Prokaryotes > Bacteria > Alphaproteobacteria > Alloyangia)
Derived from the reference map by orthology, which does not show that the pathway is active here.
Only part of this genome's gene assignments is listed here.

[Reaction sequence 1 (genes listed for only part of it)]
1) Phenylacetic acid => Phenylacetyl-CoA. ATP + Phenylacetic acid + CoA <=> AMP + Diphosphate + Phenylacetyl-CoA (R02539, EC 6.2.1.30). Catalysed by phenylacetate-CoA ligase: paaF (CEW88_22765).
2) Phenylacetyl-CoA => 2-(1,2-Epoxy-1,2-dihydrophenyl)acetyl-CoA. Phenylacetyl-CoA + Oxygen + NADPH + H+ <=> 2-(1,2-Epoxy-1,2-dihydrophenyl)acetyl-CoA + H2O + NADP+ (R09838, EC 1.14.13.149). Catalysed by ring-1,2-phenylacetyl-CoA epoxidase subunit PaaA: CEW88_22785, CEW88_22810; ring-1,2-phenylacetyl-CoA epoxidase subunit PaaB: CEW88_22805; ring-1,2-phenylacetyl-CoA epoxidase subunit PaaC: paaI (CEW88_22800); ring-1,2-phenylacetyl-CoA epoxidase subunit PaaD: paaJ (CEW88_22795).
3) 2-(1,2-Epoxy-1,2-dihydrophenyl)acetyl-CoA <=> 2-Oxepin-2(3H)-ylideneacetyl-CoA (R09837, EC 5.3.3.18). Catalysed by 2-(1,2-epoxy-1,2-dihydrophenyl)acetyl-CoA isomerase: CEW88_07720, paaB (CEW88_22755).
4) 2-Oxepin-2(3H)-ylideneacetyl-CoA => 3-Oxo-5,6-dehydrosuberyl-CoA semialdehyde. 2-Oxepin-2(3H)-ylideneacetyl-CoA + H2O <=> 3-Oxo-5,6-dehydrosuberyl-CoA semialdehyde (R09836, EC 3.3.2.12). Catalysed by oxepin-CoA hydrolase / 3-oxo-5,6-dehydrosuberyl-CoA semialdehyde dehydrogenase: CEW88_22780.
5) 3-Oxo-5,6-dehydrosuberyl-CoA semialdehyde => 3-Oxo-5,6-dehydrosuberyl-CoA. 3-Oxo-5,6-dehydrosuberyl-CoA semialdehyde + NADP+ + H2O <=> 3-Oxo-5,6-dehydrosuberyl-CoA + NADPH + H+ (R09820, EC 1.2.1.91). Catalysed by oxepin-CoA hydrolase / 3-oxo-5,6-dehydrosuberyl-CoA semialdehyde dehydrogenase: CEW88_22780.
6) 3-Oxo-5,6-dehydrosuberyl-CoA => 5-Carboxy-2-pentenoyl-CoA. 3-Oxo-5,6-dehydrosuberyl-CoA + CoA <=> 5-Carboxy-2-pentenoyl-CoA + Acetyl-CoA (R09839, EC 2.3.1.223). Catalysed by 2-(1,2-epoxy-1,2-dihydrophenyl)acetyl-CoA isomerase: CEW88_07720, paaB.
7) 5-Carboxy-2-pentenoyl-CoA => (3S)-3-Hydroxyadipyl-CoA. Reaction R06942.
8) (3S)-3-Hydroxyadipyl-CoA => 3-Oxoadipyl-CoA. (3S)-3-Hydroxyadipyl-CoA + NAD+ <=> 3-Oxoadipyl-CoA + NADH + H+ (R06941, EC 1.1.1.157). Catalysed by 3-hydroxybutyryl-CoA dehydrogenase: CEW88_12545.
9) 3-Oxoadipyl-CoA => Succinyl-CoA. Reaction R00829.

[Further reactions]
  trans-Cinnamate => cis-3-(3-Carboxyethenyl)-3,5-cyclohexadiene-1,2-diol. trans-Cinnamate + Oxygen + NADH + H+ <=> cis-3-(3-Carboxyethenyl)-3,5-cyclohexadiene-1,2-diol + NAD+ (R06783, EC 1.14.12.19). Catalysed by 3-phenylpropionate/trans-cinnamate dioxygenase ferredoxin reductase component: CEW88_02070, CEW88_21390.
  trans-3-Hydroxycinnamate => trans-2,3-Dihydroxycinnamate. trans-3-Hydroxycinnamate + Oxygen + NADH + H+ <=> trans-2,3-Dihydroxycinnamate + H2O + NAD+ (R06787, EC 1.14.13.127). Catalysed by 3-(3-hydroxy-phenyl)propionate hydroxylase: CEW88_22105.
  3-(3-Hydroxyphenyl)propanoic acid => 3-(2,3-Dihydroxyphenyl)propanoate. 3-(3-Hydroxyphenyl)propanoic acid + Oxygen + NADH + H+ <=> 3-(2,3-Dihydroxyphenyl)propanoate + H2O + NAD+ (R06786, EC 1.14.13.127). Catalysed by 3-(3-hydroxy-phenyl)propionate hydroxylase: CEW88_22105.
  Phenylpropanoate => cis-3-(Carboxy-ethyl)-3,5-cyclo-hexadiene-1,2-diol. Phenylpropanoate + Oxygen + NADH + H+ <=> cis-3-(Carboxy-ethyl)-3,5-cyclo-hexadiene-1,2-diol + NAD+ (R06782, EC 1.14.12.19). Catalysed by 3-phenylpropionate/trans-cinnamate dioxygenase ferredoxin reductase component: CEW88_02070, CEW88_21390.
  Phenylacetyl-CoA => Phenylacetic acid. Phenylacetyl-CoA + H2O <=> Phenylacetic acid + CoA (R09840, EC 3.1.2.-). Catalysed by acyl-CoA thioesterase: paaD (CEW88_22760).
  Phenylpyruvate <=> L-Phenylalanine. L-Phenylalanine + 2-Oxoglutarate <=> Phenylpyruvate + L-Glutamate (R00694, EC 2.6.1.1, 2.6.1.9). Catalysed by aspartate aminotransferase: CEW88_15195; aspartate aminotransferase: CEW88_14530; histidinol-phosphate aminotransferase: CEW88_01135, CEW88_09905.
  D-Phenylalanine => Phenylpyruvate. D-Phenylalanine + H2O + Quinone <=> Phenylpyruvate + Ammonia + Hydroquinone (R01374, EC 1.4.5.1). Catalysed by D-amino-acid dehydrogenase: CEW88_04280.
  D-Phenylalanine <=> Phenylpyruvate. D-Phenylalanine + 2-Oxoglutarate <=> Phenylpyruvate + D-Glutamate (R01582, EC 2.6.1.21). Catalysed by D-alanine transaminase: CEW88_13320.
  2-Phenylacetamide => Phenylacetic acid. 2-Phenylacetamide + H2O <=> Phenylacetic acid + Ammonia (R02540, EC 3.5.1.4). Catalysed by amidase: CEW88_09700, CEW88_18475.
  L-Phenylalanine => 2-Phenylacetamide. L-Phenylalanine + Oxygen <=> 2-Phenylacetamide + CO2 (R00698, EC 1.11.1.21). Catalysed by catalase-peroxidase: katG (CEW88_17040), katG (CEW88_17120).

Name of this pathway: Phenylalanine metabolism - Alloyangia pacifica
KEGG pathway ypac00360
Class: Metabolism > Amino acid metabolism
